# RNA processing > RNA 5'-end capping > CBP80-CBP20 mRNA Cap-Binding complex (CBC) > component CBP20

Organism: Brassica oleracea
Source: MapMan bin assignment (PLAZA 5.0)

Genes assigned to this bin (1):
- BolC7t43217H

Identifier: 16.1.3.2
Parent bin: RNA processing > RNA 5'-end capping > CBP80-CBP20 mRNA Cap-Binding complex (CBC)
